Purine metabolism - Vallitalea pronyensis
KEGG pathway vpy00230
Organism: Vallitalea pronyensis (Prokaryotes > Bacteria > Clostridia > Vallitalea)
Derived from the reference map by orthology, which does not show that the pathway is active here.
Class: Metabolism > Nucleotide metabolism

De novo purine biosynthesis, PRPP + glutamine => IMP (module M00048, complete in this genome)
1. 5-Phospho-alpha-D-ribose 1-diphosphate + L-Glutamine => 5-Phosphoribosylamine. 5-Phosphoribosylamine + Diphosphate + L-Glutamate <=> L-Glutamine + 5-Phospho-alpha-D-ribose 1-diphosphate + H2O (R01072, EC 2.4.2.14). Catalysed by amidophosphoribosyltransferase: HZI73_19745.
2. 5-Phosphoribosylamine => 5'-Phosphoribosylglycinamide. ATP + 5-Phosphoribosylamine + Glycine <=> ADP + Orthophosphate + 5'-Phosphoribosylglycinamide (R04144, EC 6.3.4.13). Catalysed by phosphoribosylamine---glycine ligase: purD (HZI73_19730).
3. 5'-Phosphoribosylglycinamide => 5'-Phosphoribosyl-N-formylglycinamide. 10-Formyltetrahydrofolate + 5'-Phosphoribosylglycinamide <=> Tetrahydrofolate + 5'-Phosphoribosyl-N-formylglycinamide (R04325, EC 2.1.2.2). Catalysed by phosphoribosylglycinamide formyltransferase 1: HZI73_19735.
4. 5'-Phosphoribosyl-N-formylglycinamide => 2-(Formamido)-N1-(5'-phosphoribosyl)acetamidine. ATP + 5'-Phosphoribosyl-N-formylglycinamide + L-Glutamine + H2O <=> ADP + Orthophosphate + 2-(Formamido)-N1-(5'-phosphoribosyl)acetamidine + L-Glutamate (R04463, EC 6.3.5.3). Catalysed by phosphoribosylformylglycinamidine synthase: HZI73_19475.
5. 2-(Formamido)-N1-(5'-phosphoribosyl)acetamidine => Aminoimidazole ribotide. ATP + 2-(Formamido)-N1-(5'-phosphoribosyl)acetamidine <=> ADP + Orthophosphate + Aminoimidazole ribotide (R04208, EC 6.3.3.1). Catalysed by phosphoribosylformylglycinamidine cyclo-ligase: HZI73_19740.
6. Aminoimidazole ribotide => 5-Carboxyamino-1-(5-phospho-D-ribosyl)imidazole. ATP + Aminoimidazole ribotide + HCO3- <=> ADP + Orthophosphate + 5-Carboxyamino-1-(5-phospho-D-ribosyl)imidazole (R07404, EC 6.3.4.18). Catalysed by 5-(carboxyamino)imidazole ribonucleotide synthase: HZI73_19760.
7. 5-Carboxyamino-1-(5-phospho-D-ribosyl)imidazole <=> 1-(5-Phospho-D-ribosyl)-5-amino-4-imidazolecarboxylate (R07405, EC 5.4.99.18). Catalysed by 5-(carboxyamino)imidazole ribonucleotide mutase: purE (HZI73_19755).
8. 1-(5-Phospho-D-ribosyl)-5-amino-4-imidazolecarboxylate <=> 1-(5'-Phosphoribosyl)-5-amino-4-(N-succinocarboxamide)-imidazole. ATP + 1-(5-Phospho-D-ribosyl)-5-amino-4-imidazolecarboxylate + L-Aspartate <=> ADP + Orthophosphate + 1-(5'-Phosphoribosyl)-5-amino-4-(N-succinocarboxamide)-imidazole (R04591, EC 6.3.2.6). Catalysed by phosphoribosylaminoimidazole-succinocarboxamide synthase: HZI73_19750.
9. 1-(5'-Phosphoribosyl)-5-amino-4-(N-succinocarboxamide)-imidazole <=> 1-(5'-Phosphoribosyl)-5-amino-4-imidazolecarboxamide. 1-(5'-Phosphoribosyl)-5-amino-4-(N-succinocarboxamide)-imidazole <=> Fumarate + 1-(5'-Phosphoribosyl)-5-amino-4-imidazolecarboxamide (R04559, EC 4.3.2.2). Catalysed by adenylosuccinate lyase: HZI73_12465.
10. 1-(5'-Phosphoribosyl)-5-amino-4-imidazolecarboxamide => 1-(5'-Phosphoribosyl)-5-formamido-4-imidazolecarboxamide. 10-Formyltetrahydrofolate + 1-(5'-Phosphoribosyl)-5-amino-4-imidazolecarboxamide <=> Tetrahydrofolate + 1-(5'-Phosphoribosyl)-5-formamido-4-imidazolecarboxamide (R04560, EC 2.1.2.3). Catalysed by phosphoribosylaminoimidazolecarboxamide formyltransferase / IMP cyclohydrolase: purH (HZI73_10945).
11. 1-(5'-Phosphoribosyl)-5-formamido-4-imidazolecarboxamide <=> IMP. IMP + H2O <=> 1-(5'-Phosphoribosyl)-5-formamido-4-imidazolecarboxamide (R01127, EC 3.5.4.10). Catalysed by phosphoribosylaminoimidazolecarboxamide formyltransferase / IMP cyclohydrolase: purH.

Adenine ribonucleotide degradation, AMP => Urate (module M00958, complete in this genome)
1. AMP => IMP. Reaction R00181. No gene is listed for this step.
2. IMP => Inosine. IMP + H2O <=> Inosine + Orthophosphate (R01126, EC 3.1.3.5). Catalysed by 5'/3'-nucleotidase: surE (HZI73_20145); 2',3'-cyclic-nucleotide 2'-phosphodiesterase / 3'-nucleotidase / 5'-nucleotidase: HZI73_17110; 5'-nucleotidase / UDP-sugar diphosphatase: HZI73_17820.
3. From the substrate of step 1: AMP => Adenosine. AMP + H2O <=> Adenosine + Orthophosphate (R00183, EC 3.1.3.5). Catalysed by 5'/3'-nucleotidase: surE; 2',3'-cyclic-nucleotide 2'-phosphodiesterase / 3'-nucleotidase / 5'-nucleotidase: HZI73_17110; 5'-nucleotidase / UDP-sugar diphosphatase: HZI73_17820.
4. Adenosine => Inosine. Adenosine + H2O <=> Inosine + Ammonia (R01560, EC 3.5.4.4). Catalysed by purine-nucleoside/S-methyl-5'-thioadenosine phosphorylase / adenosine deaminase: pgeF (HZI73_12075).
5. Inosine <=> Hypoxanthine. Inosine + Orthophosphate <=> Hypoxanthine + alpha-D-Ribose 1-phosphate (R01863, EC 2.4.2.1). Catalysed by purine-nucleoside phosphorylase: HZI73_20685; purine-nucleoside phosphorylase: deoD (HZI73_10230), HZI73_26035; purine-nucleoside/S-methyl-5'-thioadenosine phosphorylase / adenosine deaminase: pgeF.
6. Hypoxanthine => Xanthine. Hypoxanthine + NAD+ + H2O <=> Xanthine + NADH + H+ (R01768, EC 1.17.1.4). Catalysed by xanthine dehydrogenase molybdenum-binding subunit: xdhA (HZI73_14815); xanthine dehydrogenase FAD-binding subunit: xdhB (HZI73_14810); xanthine dehydrogenase iron-sulfur-binding subunit: HZI73_14805.
7. Xanthine => Urate. Xanthine + NAD+ + H2O <=> Urate + NADH + H+ (R02103, EC 1.17.1.4). Catalysed by xanthine dehydrogenase molybdenum-binding subunit: xdhA; xanthine dehydrogenase FAD-binding subunit: xdhB; xanthine dehydrogenase iron-sulfur-binding subunit: HZI73_14805.

Guanine ribonucleotide degradation, GMP => Urate (module M00959, complete in this genome)
1. GMP => Guanosine. GMP + H2O <=> Guanosine + Orthophosphate (R01227, EC 3.1.3.5). Catalysed by 5'/3'-nucleotidase: surE; 2',3'-cyclic-nucleotide 2'-phosphodiesterase / 3'-nucleotidase / 5'-nucleotidase: HZI73_17110; 5'-nucleotidase / UDP-sugar diphosphatase: HZI73_17820.
2. Guanosine <=> Guanine. Guanosine + Orthophosphate <=> Guanine + alpha-D-Ribose 1-phosphate (R02147, EC 2.4.2.1). Catalysed by purine-nucleoside phosphorylase: HZI73_20685; purine-nucleoside phosphorylase: deoD, HZI73_26035; purine-nucleoside/S-methyl-5'-thioadenosine phosphorylase / adenosine deaminase: pgeF.
3. Guanine => Xanthine. Guanine + H2O <=> Xanthine + Ammonia (R01676, EC 3.5.4.3). Catalysed by guanine deaminase: HZI73_14780.
4. Xanthine => Urate. Reaction R02103 (xdhA, xdhB, HZI73_14805), as in step 7 of module M00958.

Guanine ribonucleotide biosynthesis, IMP => GDP,GTP (module M00050, partly present)
1. IMP => Xanthosine 5'-phosphate. IMP + NAD+ + H2O <=> Xanthosine 5'-phosphate + NADH + H+ (R01130, EC 1.1.1.205). Catalysed by IMP dehydrogenase: guaB (HZI73_10615).
2. Xanthosine 5'-phosphate => GMP. ATP + Xanthosine 5'-phosphate + Ammonia <=> AMP + Diphosphate + GMP (R01230, EC 6.3.5.2). Catalysed by GMP synthase (glutamine-hydrolysing): guaA (HZI73_10680). Alternatively: ATP + Xanthosine 5'-phosphate + L-Glutamine + H2O <=> AMP + Diphosphate + GMP + L-Glutamate (R01231, EC 6.3.5.2). Catalysed by GMP synthase (glutamine-hydrolysing): guaA.
3. GMP <=> GDP. ATP + GMP <=> ADP + GDP (R00332, EC 2.7.4.8). Catalysed by guanylate kinase: gmk (HZI73_11735).
4. GDP <=> GTP. Reaction R00330. No gene is listed for this step.

Adenine ribonucleotide biosynthesis, IMP => ADP,ATP (module M00049, partly present)
1. IMP => N6-(1,2-Dicarboxyethyl)-AMP. GTP + IMP + L-Aspartate <=> GDP + Orthophosphate + N6-(1,2-Dicarboxyethyl)-AMP (R01135, EC 6.3.4.4). Catalysed by adenylosuccinate synthase: HZI73_02685, HZI73_11550.
2. N6-(1,2-Dicarboxyethyl)-AMP => AMP. N6-(1,2-Dicarboxyethyl)-AMP <=> Fumarate + AMP (R01083, EC 4.3.2.2). Catalysed by adenylosuccinate lyase: HZI73_12465.
3. AMP <=> ADP. ATP + AMP <=> 2 ADP (R00127, EC 2.7.4.3). Catalysed by adenylate kinase: HZI73_03980.
4. ADP <=> ATP. Reaction R00331. No gene is listed for this step.

Further reactions
  D-Ribose 5-phosphate => 5-Phospho-alpha-D-ribose 1-diphosphate. ATP + D-Ribose 5-phosphate <=> AMP + 5-Phospho-alpha-D-ribose 1-diphosphate (R01049, EC 2.7.6.1). Catalysed by ribose-phosphate pyrophosphokinase: HZI73_00240, HZI73_15280.
  1-(5'-Phosphoribosyl)-5-amino-4-imidazolecarboxamide <=> 5-Amino-4-imidazolecarboxyamide. 1-(5'-Phosphoribosyl)-5-amino-4-imidazolecarboxamide + Diphosphate <=> 5-Amino-4-imidazolecarboxyamide + 5-Phospho-alpha-D-ribose 1-diphosphate (R04378, EC 2.4.2.7). Catalysed by adenine phosphoribosyltransferase: HZI73_16080.
  Adenine => Hypoxanthine. Adenine + H2O <=> Hypoxanthine + Ammonia (R01244, EC 3.5.4.2). Catalysed by adenine deaminase: HZI73_12880, ade (HZI73_13035), ade (HZI73_14790).
  Hypoxanthine => IMP. IMP + Diphosphate <=> Hypoxanthine + 5-Phospho-alpha-D-ribose 1-diphosphate (R01132, EC 2.4.2.8). Catalysed by hypoxanthine phosphoribosyltransferase: hpt (HZI73_00175), hpt (HZI73_09145).
  Adenine <=> Deoxyadenosine. Deoxyadenosine + Orthophosphate <=> Adenine + 2-Deoxy-D-ribose 1-phosphate (R02557, EC 2.4.2.1). Catalysed by purine-nucleoside phosphorylase: HZI73_20685; purine-nucleoside phosphorylase: deoD, HZI73_26035.
  dAMP <=> dADP. ATP + dAMP <=> ADP + dADP (R01547, EC 2.7.4.3). Catalysed by adenylate kinase: HZI73_03980.
  dAMP <=> Deoxyadenosine. dAMP + H2O <=> Deoxyadenosine + Orthophosphate (R02088, EC 3.1.3.5). Catalysed by 5'/3'-nucleotidase: surE; 2',3'-cyclic-nucleotide 2'-phosphodiesterase / 3'-nucleotidase / 5'-nucleotidase: HZI73_17110; 5'-nucleotidase / UDP-sugar diphosphatase: HZI73_17820.
  Deoxyinosine <=> Hypoxanthine. Deoxyinosine + Orthophosphate <=> Hypoxanthine + 2-Deoxy-D-ribose 1-phosphate (R02748, EC 2.4.2.1). Catalysed by purine-nucleoside phosphorylase: HZI73_20685; purine-nucleoside phosphorylase: deoD, HZI73_26035.
  AMP <=> Adenine. AMP + Diphosphate <=> Adenine + 5-Phospho-alpha-D-ribose 1-diphosphate (R00190, EC 2.4.2.7). Catalysed by adenine phosphoribosyltransferase: HZI73_16080.
  Adenosine <=> Adenine. Adenosine + Orthophosphate <=> Adenine + alpha-D-Ribose 1-phosphate (R01561, EC 2.4.2.1). Catalysed by purine-nucleoside phosphorylase: HZI73_20685; purine-nucleoside phosphorylase: deoD, HZI73_26035; purine-nucleoside/S-methyl-5'-thioadenosine phosphorylase / adenosine deaminase: pgeF.
  Xanthine => Xanthosine 5'-phosphate. Xanthosine 5'-phosphate + Diphosphate <=> Xanthine + 5-Phospho-alpha-D-ribose 1-diphosphate (R02142, EC 2.4.2.22, 2.4.2.8). Catalysed by hypoxanthine phosphoribosyltransferase: hpt; xanthine phosphoribosyltransferase: HZI73_03115.
  Xanthosine 5'-phosphate => Xanthosine. Xanthosine 5'-phosphate + H2O <=> Xanthosine + Orthophosphate (R02719, EC 3.1.3.5). Catalysed by 5'/3'-nucleotidase: surE; 2',3'-cyclic-nucleotide 2'-phosphodiesterase / 3'-nucleotidase / 5'-nucleotidase: HZI73_17110; 5'-nucleotidase / UDP-sugar diphosphatase: HZI73_17820.
  Xanthosine <=> Xanthine. Xanthosine + Orthophosphate <=> Xanthine + alpha-D-Ribose 1-phosphate (R02297, EC 2.4.2.1). Catalysed by purine-nucleoside phosphorylase: HZI73_20685; purine-nucleoside phosphorylase: deoD, HZI73_26035.
  Carbamoyl phosphate => HCO3- + Ammonia. ATP + Ammonia + HCO3- <=> ADP + Carbamoyl phosphate + H2O (R00150, EC 2.7.2.2). Catalysed by carbamate kinase: arcC (HZI73_07775), arcC (HZI73_14820).
  P1,P4-Bis(5'-adenosyl)tetraphosphate => ADP. P1,P4-Bis(5'-adenosyl)tetraphosphate + H2O <=> 2 ADP (R00125, EC 3.6.1.41). Catalysed by bis(5'-nucleosyl)-tetraphosphatase (symmetrical): yqeK (HZI73_14530).
  ATP => ADP. ATP + H2O <=> ADP + Orthophosphate (R00086, EC 3.6.1.15). Catalysed by nucleoside-triphosphatase: HZI73_14910.
  ATP => AMP. ATP + H2O <=> AMP + Diphosphate (R00087, EC 3.6.1.9). Catalysed by nucleoside triphosphate diphosphatase: mazG (HZI73_00215).
  ATP => dATP. ATP + Formate <=> dATP + CO2 + H2O (R11634, EC 1.1.98.6). Catalysed by ribonucleoside-triphosphate reductase (formate): HZI73_21075.
  Guanine => GMP. GMP + Diphosphate <=> Guanine + 5-Phospho-alpha-D-ribose 1-diphosphate (R01229, EC 2.4.2.22, 2.4.2.8). Catalysed by hypoxanthine phosphoribosyltransferase: hpt; xanthine phosphoribosyltransferase: HZI73_03115.
  dGTP => dGMP. dGTP + H2O <=> dGMP + Diphosphate (R01855, EC 3.6.1.-). Catalysed by XTP/dITP diphosphohydrolase: HZI73_05220.
  dGMP <=> Deoxyguanosine. dGMP + H2O <=> Deoxyguanosine + Orthophosphate (R01968, EC 3.1.3.5). Catalysed by 5'/3'-nucleotidase: surE; 2',3'-cyclic-nucleotide 2'-phosphodiesterase / 3'-nucleotidase / 5'-nucleotidase: HZI73_17110; 5'-nucleotidase / UDP-sugar diphosphatase: HZI73_17820.
  dGMP <=> dGDP. ATP + dGMP <=> ADP + dGDP (R02090, EC 2.7.4.8). Catalysed by guanylate kinase: gmk.
  N6-Succino-2-amino-2'-deoxyadenylate => dZMP. N6-Succino-2-amino-2'-deoxyadenylate <=> dZMP + Fumarate (R12851, EC 4.3.2.2). Catalysed by adenylosuccinate lyase: HZI73_12465.
  dZMP => dZDP. dZMP + ATP <=> dZDP + ADP (R12852, EC 2.7.4.8). Catalysed by guanylate kinase: gmk.
  Deoxyguanosine <=> Guanine. Deoxyguanosine + Orthophosphate <=> Guanine + 2-Deoxy-D-ribose 1-phosphate (R01969, EC 2.4.2.1). Catalysed by purine-nucleoside phosphorylase: HZI73_20685; purine-nucleoside phosphorylase: deoD, HZI73_26035.
  dGTP => Deoxyguanosine. dGTP + H2O <=> Deoxyguanosine + Triphosphate (R01856, EC 3.1.5.1). Catalysed by dGTPase: HZI73_11205.
  GTP => GMP. GTP + H2O <=> GMP + Diphosphate (R00426, EC 3.6.1.9). Catalysed by nucleoside triphosphate diphosphatase: mazG.
  GTP => Guanosine 3'-diphosphate 5'-triphosphate. ATP + GTP <=> AMP + Guanosine 3'-diphosphate 5'-triphosphate (R00429, EC 2.7.6.5). Catalysed by GTP diphosphokinase / guanosine-3',5'-bis(diphosphate) 3'-diphosphatase: HZI73_15995; GTP pyrophosphokinase: HZI73_13665.
  Guanosine 3',5'-bis(diphosphate) <=> GDP. Guanosine 3',5'-bis(diphosphate) + H2O <=> GDP + Diphosphate (R00336, EC 3.1.7.2). Catalysed by GTP diphosphokinase / guanosine-3',5'-bis(diphosphate) 3'-diphosphatase: HZI73_15995.
  GTP => dGTP. GTP + Formate <=> dGTP + CO2 + H2O (R11633, EC 1.1.98.6). Catalysed by ribonucleoside-triphosphate reductase (formate): HZI73_21075.
  ITP => IMP. ITP + H2O <=> IMP + Diphosphate (R00720, EC 3.6.1.66). Catalysed by XTP/dITP diphosphohydrolase: HZI73_05220; nucleoside triphosphate diphosphatase: mazG.
  ADP-ribose => D-Ribose 5-phosphate. ADP-ribose + H2O <=> AMP + D-Ribose 5-phosphate (R01054, EC 3.6.1.13, 3.6.1.-). Catalysed by ADP-ribose diphosphatase: HZI73_12475.
  alpha-D-Ribose 1-phosphate <=> D-Ribose 5-phosphate (R01057, EC 5.4.2.2, 5.4.2.7). Catalysed by phosphoglucomutase: HZI73_03410; phosphopentomutase: HZI73_12605.
  XTP => Xanthosine 5'-phosphate. XTP + H2O <=> Xanthosine 5'-phosphate + Diphosphate (R02720, EC 3.6.1.66). Catalysed by XTP/dITP diphosphohydrolase: HZI73_05220.
  dITP => 2'-Deoxyinosine 5'-phosphate. dITP + H2O <=> 2'-Deoxyinosine 5'-phosphate + Diphosphate (R03531, EC 3.6.1.66). Catalysed by XTP/dITP diphosphohydrolase: HZI73_05220.
  2',3'-Cyclic AMP => 3'-AMP. 2',3'-Cyclic AMP + H2O <=> 3'-AMP (R03537, EC 3.1.4.16). Catalysed by 2',3'-cyclic-nucleotide 2'-phosphodiesterase / 3'-nucleotidase / 5'-nucleotidase: HZI73_17110.
  3'-AMP => Adenosine. 3'-AMP + H2O <=> Adenosine + Orthophosphate (R01562, EC 3.1.3.6). Catalysed by 5'/3'-nucleotidase: surE; 2',3'-cyclic-nucleotide 2'-phosphodiesterase / 3'-nucleotidase / 5'-nucleotidase: HZI73_17110.
  2',3'-Cyclic GMP => Guanosine 3'-phosphate. 2',3'-Cyclic GMP + H2O <=> Guanosine 3'-phosphate (R05135, EC 3.1.4.16). Catalysed by 2',3'-cyclic-nucleotide 2'-phosphodiesterase / 3'-nucleotidase / 5'-nucleotidase: HZI73_17110.
  Guanosine 3'-phosphate => Guanosine. Guanosine 3'-phosphate + H2O <=> Guanosine + Orthophosphate (R02148, EC 3.1.3.6). Catalysed by 5'/3'-nucleotidase: surE; 2',3'-cyclic-nucleotide 2'-phosphodiesterase / 3'-nucleotidase / 5'-nucleotidase: HZI73_17110.

Modules complete in this genome
  De novo purine biosynthesis, PRPP + glutamine => IMP (M00048)
  PRPP biosynthesis, ribose-5P => PRPP (M00005)
  Guanine ribonucleotide degradation, GMP => Urate (M00959)
  Adenine ribonucleotide degradation, AMP => Urate (M00958)
